# ethylmorphine pharmacodynamics pathway

Organism: Canis lupus familiaris
Source: Rat Genome Database Pathway Ontology annotations
Evidence codes: ISO sequence orthology

The pathway of ethylmorphine-target interaction and of the biochemical or physiological responses to drug. Genetic variations can cause differences in the response of the organism to the drug.

Genes annotated directly: ISO from SMPDB (29):
ADRA1A, ATP1A1, ATP1A3, ATP1A4, ATP1B1, ATP1B2, ATP1B3, ATP1B4, CACNA1A, CACNA2D2, CACNB1, CHRNA4, CHRNB2, DRD1, FXYD2, GRIN1, GRIN2A, GRIN3A, HTR1A, KCND2, KCNIP2, OPRM1, PCSK2, POMC, SCN10A,
SCN1B, SLC6A2, SLC6A3, SLC6A4

Identifier: PW:0002527
Parent terms: is a ethylmorphine drug pathway
